Organism: Setaria viridis
Source: MapMan bin assignment (PLAZA 5.0)

Factor (9):
- LOC117833797 (uncharacterized LOC117833797)
- LOC117845888 (uncharacterized LOC117845888)
- LOC117854090 (multiple organellar RNA editing factor 2, chloroplastic)
- LOC117854263 (multiple organellar RNA editing factor 2, chloroplastic)
- LOC117860410 (uncharacterized LOC117860410)
- LOC117860624 (multiple organellar RNA editing factor 9, chloroplastic)
- LOC117862750 (multiple organellar RNA editing factor 3, mitochondrial)
- LOC117862978 (multiple organellar RNA editing factor 2, chloroplastic)
- Sevir.2G278600

Factor (6):
LOC117857282, LOC117845042, LOC117860625, LOC117836825, LOC117846593, LOC117847376

Factor (4):
- LOC117838513 (uncharacterized LOC117838513)
- LOC117845211 (uncharacterized LOC117845211)
- LOC117857362 (zinc finger protein VAR3, chloroplastic)
- Sevir.9G117500

PPR-type factor activities (54):
LOC117833719, LOC117836337, LOC117836599, LOC117837597, LOC117837971, LOC117838508, LOC117838793, LOC117838899, LOC117839547, LOC117839548, LOC117840793, LOC117840801, LOC117841999, LOC117843492, LOC117843724, LOC117844502, LOC117844554, LOC117844858, LOC117845031, LOC117847932, LOC117848192, LOC117848680, LOC117848818, LOC117849987, LOC117850450,
LOC117850605, LOC117851611, LOC117852622, LOC117852980, LOC117853395, LOC117855032, LOC117856745, LOC117856953, LOC117856978, LOC117857151, LOC117857252, LOC117857370, LOC117857722, LOC117857882, LOC117857965, LOC117858077, LOC117858617, LOC117859310, LOC117860639, LOC117860906, LOC117861946, LOC117863450, LOC117863553, LOC117864834, LOC117865557,
LOC117866339, LOC140220132, LOC140223277, LOC140223542

MapMan bin: RNA processing > organelle machinery > RNA modification > C-to-U RNA editing
Identifier: 16.11.3.3
Parent bin: RNA processing > organelle machinery > RNA modification
Child terms with annotated genes: RNA processing > organelle machinery > RNA modification > C-to-U RNA editing > RNA editing factor (MORF) (9); RNA processing > organelle machinery > RNA modification > C-to-U RNA editing > RNA editing factor (ORRM) (6); RNA processing > organelle machinery > RNA modification > C-to-U RNA editing > RNA editing factor (OZ) (4); RNA processing > organelle machinery > RNA modification > C-to-U RNA editing > PPR-type RNA editing factor activities (54)
